Organism: Mucilaginibacter polytrichastri. Proteins placed by automatic annotation (unreviewed entries).

Sub-pathway: L-serine from 3-phospho-D-glycerate
Step 2 of 3: phosphoserine transaminase (EC 2.6.1.52). Genes: serC (RG47T_2104, A0A1Q5ZY28)
  O-phospho-L-serine + 2-oxoglutarate = 3-phosphooxypyruvate + L-glutamate [RHEA:14329]
  4-(phosphooxy)-L-threonine + 2-oxoglutarate = (R)-3-hydroxy-2-oxo-4-phosphooxybutanoate + L-glutamate [RHEA:16573]

Pathway: L-serine biosynthesis (amino-acid biosynthesis) in Mucilaginibacter polytrichastri.
